Prostaglandin biosynthesis in Arachis duranensis

Class: Lipid metabolism. Proteins placed by automatic annotation (unreviewed entries).

Member: prostaglandin-E synthase (EC 5.3.99.3). Genes: LOC107460172 (A0A6P4B025), LOC107490656 (A0A6P5NV63)
  prostaglandin H2 = prostaglandin E2 [RHEA:12893]
  prostaglandin H2 = (12S)-hydroxy-(5Z,8E,10E)-heptadecatrienoate + malonaldehyde [RHEA:48644]
